UMP biosynthesis via salvage pathway in Chelonia mydas

Class: Pyrimidine metabolism. Proteins placed by automatic annotation (unreviewed entries).

Sub-pathway: UMP from uridine
Step 1 of 1: uridine/cytidine kinase (EC 2.7.1.48). Genes: UY3_09624 (M7B835), UY3_08242 (M7BGC4), UY3_04895 (M7C0N8), UY3_08346 (M7C275)
  uridine + ATP = UMP + ADP + H(+) [RHEA:16825]
  cytidine + ATP = CMP + ADP + H(+) [RHEA:24674]

Sub-pathway: uracil from uridine (phosphorylase route)
Step 1 of 1: uridine phosphorylase (EC 2.4.2.3); pyrimidine-nucleoside phosphorylase (EC 2.4.2.2). Genes: UY3_08510 (M7B8S7)
  uridine + phosphate = alpha-D-ribose 1-phosphate + uracil [RHEA:24388]
